A KEGG organism pathway
Organism: Pleomorphomonas sp. SM30 (Prokaryotes > Bacteria > Alphaproteobacteria > Pleomorphomonas)
The steps and any description are KEGG's general ones. This genome's genes are matched to them by orthology.

Interactions and regulation (reference wiring, genes placed by orthology):
Key: -> activation, -| inhibition, => induced expression, =| repressed expression, --- binding, -+- dissociation, ..> indirect effect, -/- lost interaction, ... state change.
ptsI_1 -> ptsO_2/ptsO_1 (phosphorylation)
ptsO_2/ptsO_1 -> manX (phosphorylation)
manX is linked to D-Mannose 6-phosphate (relation type not given)
ptsI_1 -> ptsA/ptsO_2/ptsO_1 (phosphorylation)
ptsA/ptsO_2/ptsO_1 -> fruA (phosphorylation)
D-Mannose is linked to manX (relation type not given)
Nitrogen is linked to ptsN (relation type not given)

Genes:
ptsI_1 (OHA_1_02328): phosphoenolpyruvate-protein phosphotransferase [K08483; EC 2.7.3.9]
ptsO_2 (OHA_1_02327): phosphocarrier protein NPr [K02784]
ptsO_1 (OHA_1_01871): phosphocarrier protein NPr [K02784]
manX (OHA_1_01870): PTS system mannose-specific EIIAB component [K02793; EC 2.7.1.191]
ptsA (OHA_2_00003): PTS fructose transporter subunit IIA [K23993; EC 2.7.3.9, 2.7.1.202]
fruA (OHA_2_00005): PTS system fructose-specific EIIBC component [K02770; EC 2.7.1.202]
ptsI_2 (OHA_1_03458): phosphoenolpyruvate-protein phosphotransferase [K08484; EC 2.7.3.9]
ptsN (OHA_1_03305): nitrogen regulatory protein [K02806; EC 2.7.1.-]

The pathway described above: Phosphotransferase system (PTS) - Pleomorphomonas sp. SM30
KEGG pathway pleo02060
Class: Environmental Information Processing > Membrane transport
